FMN biosynthesis in Hydrocarboniphaga daqingensis

Class: Cofactor biosynthesis. Proteins placed by automatic annotation (unreviewed entries).

Sub-pathway: FMN from riboflavin (ATP route)
Step 1 of 1: riboflavin kinase (EC 2.7.1.26); FAD synthase (EC 2.7.7.2). Genes: SAMN04488068_1603 (A0A1M5N4N2)
  riboflavin + ATP = FMN + ADP + H(+) [RHEA:14357]
  FMN + ATP + H(+) = FAD + diphosphate [RHEA:17237]
